Pathway: Nucleotide excision repair - Streptomyces parvulus
KEGG pathway spav03420
Organism: Streptomyces parvulus (Prokaryotes > Bacteria > Actinomycetota > Streptomyces)
The steps and any description are KEGG's general ones. This genome's genes are matched to them by orthology.
Class: Genetic Information Processing > Replication and repair

Nucleotide excision repair (NER) is a mechanism to recognize and repair bulky DNA damage caused by compounds, environmental carcinogens, and exposure to UV-light. In humans hereditary defects in the NER pathway are linked to at least three diseases: xeroderma pigmentosum (XP), Cockayne syndrome (CS), and trichothiodystrophy (TTD). The repair of damaged DNA involves at least 30 polypeptides within two different sub-pathways of NER known as transcription-coupled repair (TCR-NER) and global genome repair (GGR-NER). TCR refers to the expedited repair of lesions located in the actively transcribed strand of genes by RNA polymerase II (RNAP II). In GGR-NER the first step of damage recognition involves XPC-hHR23B complex together with XPE complex (in prokaryotes, uvrAB complex). The following steps of GGR-NER and TCR-NER are similar.

Genes
Spa2297_13495: transcription-repair coupling factor [K03723; EC 5.6.2.4]
Spa2297_07900: excinuclease ABC subunit A [K03701]
Spa2297_28780: excinuclease ABC subunit A [K03701]
Spa2297_29040: ABC transporter [K03701]
Spa2297_07940: excinuclease ABC subunit B [K03702]
Spa2297_07875: excinuclease ABC subunit C [K03703]
Spa2297_20245: ATP-dependent DNA helicase PcrA [K03657; EC 5.6.2.4]
Spa2297_21885: ATP-dependent DNA helicase [K03657; EC 5.6.2.4]
Spa2297_21905: ATP-dependent DNA helicase [K03657; EC 5.6.2.4]
Spa2297_08135: DNA polymerase I [K02335; EC 2.7.7.7]
Spa2297_23245: DNA ligase (NAD(+)) LigA [K01972; EC 6.5.1.2]
Spa2297_14695: helicase [K10843; EC 5.6.2.4]
